Pathway: Galactose metabolism - Corynebacterium efficiens
KEGG pathway cef00052
Organism: Corynebacterium efficiens (Prokaryotes > Bacteria > Actinomycetota > Corynebacterium)
Derived from the reference map by orthology, which does not show that the pathway is active here.
Class: Metabolism > Carbohydrate metabolism

## UDP-Galf biosynthesis, UDP-Glc => UDP-Galf (module M01004, complete in this genome)
1) UDP-glucose <=> UDP-alpha-D-galactose (R00291, EC 5.1.3.2). Catalysed by UDP-glucose 4-epimerase: CE0059, CE0333, galE (CE1813).
2) UDP-alpha-D-galactose <=> UDP-alpha-D-galactofuranose (R00505, EC 5.4.99.9). Catalysed by UDP-galactopyranose mutase: CE2719.

## Further reactions
  alpha-D-Galactose => alpha-D-Galactose 1-phosphate. ATP + alpha-D-Galactose <=> ADP + alpha-D-Galactose 1-phosphate (R01092, EC 2.7.1.6). Catalysed by galactokinase: CE2131.
  D-Tagatose 6-phosphate <=> D-Tagatose 1,6-bisphosphate. D-Tagatose 6-phosphate + ATP <=> D-Tagatose 1,6-bisphosphate + ADP (R03236, EC 2.7.1.11). Catalysed by ATP-dependent phosphofructokinase / diphosphate-dependent phosphofructokinase: CE1348.
  alpha-D-Glucose <=> alpha-D-Glucose 6-phosphate. ATP + alpha-D-Glucose <=> ADP + alpha-D-Glucose 6-phosphate (R01786, EC 2.7.1.2). Catalysed by glucokinase: glk (CE2078).
  Sucrose => D-Glucose + D-Fructose. Sucrose + H2O <=> D-Fructose + D-Glucose (R00801, EC 3.2.1.26). Catalysed by beta-fructofuranosidase: CE1173.
  Raffinose => Melibiose. Raffinose + H2O <=> Melibiose + D-Fructose (R02410, EC 3.2.1.26). Catalysed by beta-fructofuranosidase: CE1173.
  Stachyose => D-Gal alpha 1->6D-Gal alpha 1->6D-Glucose. Stachyose + H2O <=> D-Gal alpha 1->6D-Gal alpha 1->6D-Glucose + D-Fructose (R03635, EC 3.2.1.26). Catalysed by beta-fructofuranosidase: CE1173.
  D-Glucose 1-phosphate <=> UDP-glucose. UTP + D-Glucose 1-phosphate <=> Diphosphate + UDP-glucose (R00289, EC 2.7.7.9). Catalysed by UTP--glucose-1-phosphate uridylyltransferase: CE0620, CE0956.
  D-Glucose 1-phosphate <=> alpha-D-Glucose 6-phosphate (R00959, EC 5.4.2.2). Catalysed by phosphoglucomutase: CE2433.

## Modules complete in this genome
  UDP-Galf biosynthesis, UDP-Glc => UDP-Galf (M01004)
